Thiamine metabolism in Schizosaccharomyces pombe
Subsystem of ecModel (Yeast-Species-GEMs, ec_Schizosaccharomyces_pombe_GEM), a genome-scale metabolic model of Schizosaccharomyces pombe. It holds 25 reactions and 13 genes.

1. acid phosphatase (secreted) (arm)
   FMN + H2O → pmet_r_0116  (extracellular)
   Genes: PHO5 [YBR093C] or PHO11 [YAR071W] or PHO3 [YBR092C] or PHO12 [YHR215W]

2. acid phosphatase (secreted) (No1)
   pmet_r_0116 [extracellular] + 1.0562e-07 prot_P00635 [cytoplasm] → phosphate [extracellular] + riboflavin [extracellular]
   Genes: PHO5 [YBR093C]

3. acid phosphatase (secreted) (No2)
   pmet_r_0116 [extracellular] + 1.0562e-07 prot_P35842 [cytoplasm] → phosphate [extracellular] + riboflavin [extracellular]
   Genes: PHO11 [YAR071W]

4. acid phosphatase (secreted) (No3)
   pmet_r_0116 [extracellular] + 1.0562e-07 prot_P24031 [cytoplasm] → phosphate [extracellular] + riboflavin [extracellular]
   Genes: PHO3 [YBR092C]

5. acid phosphatase (secreted) (No4)
   pmet_r_0116 [extracellular] + 1.0562e-07 prot_P38693 [cytoplasm] → phosphate [extracellular] + riboflavin [extracellular]
   Genes: PHO12 [YHR215W]

6. adenylate kinase (arm)
   AMP + ATP → pmet_r_0148  (cytoplasm)
   Genes: FAP7 [KAD6_SCHPO] or ADK1 [KAD2_SCHPO]

7. adenylate kinase (No1)
   pmet_r_0148 + 5.5556e-06 prot_Q9UU88 → 2 ADP  (cytoplasm)
   Genes: FAP7 [KAD6_SCHPO]

8. adenylate kinase (No2)
   pmet_r_0148 + 5.5556e-06 prot_P33075 → 2 ADP  (cytoplasm)
   Genes: ADK1 [KAD2_SCHPO]

9. alkaline phosphatase (dihydroneopterin) (No1)
   7,8-dihydroneopterin 3'-triphosphate + 3 H2O + 1.2346e-07 prot_O60109 → 7,8-dihydroneopterin + 2 H+ + 3 phosphate  (cytoplasm)
   Genes: PHO8 [PPB_SCHPO]

10. hydroxyethylthiazole kinase (No1)
   5-(2-hydroxyethyl)-4-methylthiazole + ATP + 6.6908e-05 prot_P40386 → 4-methyl-5-(2-phosphonooxyethyl)thiazole + ADP + H+  (cytoplasm)
   Genes: THI6 [THI6_SCHPO]

11. thiamine-phosphate diphosphorylase (No1)
   4-amino-2-methyl-5-diphosphomethylpyrimidine + 4-methyl-5-(2-phosphonooxyethyl)thiazole + H+ + 6.6908e-05 prot_P40386 → diphosphate + TMP  (cytoplasm)
   Genes: THI6 [THI6_SCHPO]

12. hydroxymethylpyrimidine kinase (ATP) (arm)
   4-amino-5-hydroxymethyl-2-methylpyrimidine + ATP → pmet_r_0561  (cytoplasm)
   Genes: THI20 [YOL055C] or THI21 [YPL258C] or THI22 [THI22_SCHPO] or YJK5_SCHPO or THI21_SCHPO

13. hydroxymethylpyrimidine kinase (ATP) (No1)
   pmet_r_0561 + 0.00064599 prot_Q08224 → 4-amino-2-methyl-5-phosphomethylpyrimidine + ADP + H+  (cytoplasm)
   Genes: THI20 [YOL055C]

14. phosphomethylpyrimidine kinase (arm)
   4-amino-2-methyl-5-phosphomethylpyrimidine + ATP → pmet_r_0903  (cytoplasm)
   Genes: THI20 [YOL055C] or THI21 [YPL258C] or THI22 [THI22_SCHPO] or YJK5_SCHPO or THI21_SCHPO

15. phosphomethylpyrimidine kinase (No1)
   0.00064599 prot_Q08224 + pmet_r_0903 → 4-amino-2-methyl-5-diphosphomethylpyrimidine + ADP  (cytoplasm)
   Genes: THI20 [YOL055C]

16. phosphomethylpyrimidine kinase (No2)
   0.00064599 prot_Q08975 + pmet_r_0903 → 4-amino-2-methyl-5-diphosphomethylpyrimidine + ADP  (cytoplasm)
   Genes: THI21 [YPL258C]

17. phosphomethylpyrimidine kinase (No3)
   0.00064599 prot_O94266 + pmet_r_0903 → 4-amino-2-methyl-5-diphosphomethylpyrimidine + ADP  (cytoplasm)
   Genes: THI22 [THI22_SCHPO]

18. phosphomethylpyrimidine kinase (No4)
   0.00064599 prot_Q9USL6 + pmet_r_0903 → 4-amino-2-methyl-5-diphosphomethylpyrimidine + ADP  (cytoplasm)
   Genes: YJK5_SCHPO

19. phosphomethylpyrimidine kinase (No5)
   0.00064599 prot_O94265 + pmet_r_0903 → 4-amino-2-methyl-5-diphosphomethylpyrimidine + ADP  (cytoplasm)
   Genes: THI21_SCHPO

20. hydroxymethylpyrimidine kinase (ATP) (No2)
   pmet_r_0561 + 0.00064599 prot_Q08975 → 4-amino-2-methyl-5-phosphomethylpyrimidine + ADP + H+  (cytoplasm)
   Genes: THI21 [YPL258C]

21. hydroxymethylpyrimidine kinase (ATP) (No3)
   pmet_r_0561 + 0.00064599 prot_O94266 → 4-amino-2-methyl-5-phosphomethylpyrimidine + ADP + H+  (cytoplasm)
   Genes: THI22 [THI22_SCHPO]

22. hydroxymethylpyrimidine kinase (ATP) (No4)
   pmet_r_0561 + 0.00064599 prot_Q9USL6 → 4-amino-2-methyl-5-phosphomethylpyrimidine + ADP + H+  (cytoplasm)
   Genes: YJK5_SCHPO

23. hydroxymethylpyrimidine kinase (ATP) (No5)
   pmet_r_0561 + 0.00064599 prot_O94265 → 4-amino-2-methyl-5-phosphomethylpyrimidine + ADP + H+  (cytoplasm)
   Genes: THI21_SCHPO

24. thiamin diphosphatase (No1)
   2 H2O [extracellular] + TDP [extracellular] + 4.0258e-06 prot_P24031 [cytoplasm] → H+ [extracellular] + 2 phosphate [extracellular] + thiamine [extracellular]
   Genes: PHO3 [YBR092C]

25. thiamin phosphatase (No1)
   H2O [extracellular] + TMP [extracellular] + 1.0562e-07 prot_P24031 [cytoplasm] → phosphate [extracellular] + thiamine [extracellular]
   Genes: PHO3 [YBR092C]